Path2Models BMID000000141277: Histidine metabolism
Organism: Culex quinquefasciatus
5 reactions and 9 genes.
The model assigns no subsystems; reactions are grouped by the KEGG pathway of their KEGG reaction, so a group may be only a fragment of its pathway. Arrows are two-way because the pipeline did not curate directions.

reaction | equation | compartment | EC | gene rule | PMID
Nalpha-(beta-alanyl)-L-histidine hydrolase | carnosine zwitterion + H2O <-> L-histidine zwitterion + beta-alanine zwitterion | intracellular | 3.4.13.18, 3.4.13.20, 3.4.13.3 | CpipJ_CPIJ017373 | -
L-histidine carboxy-lyase (histamine-forming) | H(+) + L-histidine zwitterion <-> CO(2) + histaminium | intracellular | 4.1.1.22, 4.1.1.28 | CpipJ_CPIJ010568 or CpipJ_CPIJ013307 or CpipJ_CPIJ009897 | -
S-adenosyl-L-methionine:L-histidine N-methyltransferase | H(+) + S-adenosyl-L-homocysteine + N(pros)-methyl-L-histidine <-> L-histidine zwitterion + S-adenosyl-L-methionine | intracellular | 2.1.1.- | CpipJ_CPIJ016651 | -
Imidazole acetaldehyde:NAD+ oxidoreductase | 2 H(+) + NADH(2-) + imidazole-4-acetate <-> imidazole-4-acetaldehyde + H2O + NAD(+) | intracellular | 1.2.1.3 | CpipJ_CPIJ003432 or CpipJ_CPIJ007198 or CpipJ_CPIJ009438 | -
N-Methylhistamine:oxygen oxidoreductase (deaminating) (copper-containing) | H2O + N(tele)-methylhistaminium + dioxygen <-> NH4(+) + hydrogen peroxide + 1-methylimidazole-4-acetaldehyde | intracellular | 1.4.3.4 | CpipJ_CPIJ017420 | -